Pathway: Histidine metabolism - Anopheles albimanus
KEGG pathway aali00340
Organism: Anopheles albimanus (Eukaryotes > Animals > Insects > Diptera)
Derived from the reference map by orthology, which does not show that the pathway is active here.
Class: Metabolism > Amino acid metabolism

## Reactions
  Imidazole-4-acetaldehyde => Imidazole-4-acetate. Imidazole-4-acetaldehyde + NAD+ + H2O <=> Imidazole-4-acetate + NADH + H+ (R04065, EC 1.2.1.3). Catalysed by aldehyde dehydrogenase (NAD+): Aldh (118456428), 118457811, 118458539; aldehyde dehydrogenase family 7 member A1: Aldh7A1 (118456158).
  Carnosine => L-Histidine. Carnosine + H2O <=> beta-Alanine + L-Histidine (R01166, EC 3.4.13.18). Catalysed by cytosolic nonspecific dipeptidase: Cndp2 (118465945).
  L-Histidine => Histamine. L-Histidine <=> Histamine + CO2 (R01167, EC 4.1.1.22). Catalysed by histidine decarboxylase: Hdc (118457911).
  N-Methylhistamine => Methylimidazole acetaldehyde. N-Methylhistamine + H2O + Oxygen <=> Methylimidazole acetaldehyde + Ammonia + Hydrogen peroxide (R04674, EC 1.4.3.4). Catalysed by monoamine oxidase: shps (118463073).
  Methylimidazole acetaldehyde => Methylimidazoleacetic acid. Methylimidazole acetaldehyde + NAD+ + H2O <=> Methylimidazoleacetic acid + NADH + H+ (R04996, EC 1.2.1.5). Catalysed by aldehyde dehydrogenase (NAD(P)+): Aldh-III (118465045).
  Carnosine => beta-Alanyl-N(pi)-methyl-L-histidine. S-Adenosyl-L-methionine + Carnosine <=> S-Adenosyl-L-homocysteine + beta-Alanyl-N(pi)-methyl-L-histidine (R02144, EC 2.1.1.22). Catalysed by carnosine N-methyltransferase: 118464490.
